# Zfp638
Organism: Mus musculus (translated from human by orthology)
Evidence: text mining, prediction, high-throughput screens or automatic expansion of pathway diagrams; not curated as such by hand
Identifier: A0A0N4SVM8

Text-mined or predicted regulation:
1. Egf (Pro-epidermal growth factor) acts on Zfp638 [BEL-Large-Corpus; PMID 17081983]
2. Transcription factors without a cited paper, each regulates transcription of Zfp638: Cebpa [HOCOMOCO, JASPAR, PAZAR, DoRothEA confidence C]; Cebpg, E2f1, Glyr1, Maff, Sox11 [ReMap, DoRothEA confidence D]; Ctcf, E2f4, Ets1, Fos, Gata2, Hnf4a, Mitf, Sox2, Stat1, Tfap2c, Tp53 [PAZAR, DoRothEA confidence D]; Egr1 [PAZAR, ReMap, DoRothEA confidence B]; Foxp1 [HOCOMOCO, ReMap, DoRothEA confidence C]; Gtf2b [ENCODE-proximal]